A KEGG organism pathway
Organism: Pyramidobacter piscolens (Prokaryotes > Bacteria > Synergistota > Pyramidobacter)
Genes are placed on KEGG's reference pathway by orthology. The organism may not use every step.

## Genes
* CE91St28_09820: hypothetical protein [K02412; EC 7.4.2.8]
* sigA (CE91St28_13260): RNA polymerase sigma factor SigA [K03086]

Name of this pathway: Flagellar assembly - Pyramidobacter piscolens
KEGG pathway ppio02040
Class: Cellular Processes > Cell motility
